MapMan bin: DNA damage response > nucleotide excision repair (NER) > multi-functional TFIIh complex > core module > subunit SSL2/XPB
Species: Brassica napus
Database: MapMan bin assignment (PLAZA 5.0)
Identifier: 14.6.3.2.3
Parent bin: DNA damage response > nucleotide excision repair (NER) > multi-functional TFIIh complex > core module

Genes assigned to this bin (4):
- A04p14500
- A07p20760
- C04p48400
- C06p19750
